One subsystem of 2219225.11 (emmamglass/ProbioticsAndWomensHealth), a genome-scale metabolic model of Pseudomonas asiatica: 6 reactions and 14 genes.
The model file names no subsystems; reactions are grouped by the subsystem or pathway that their identifiers have in BiGG, VMH, KEGG or MetaCyc, so a group may be only a fragment of its pathway.
Identifiers like ppuh:B479_19715 are KEGG genes, often of other species, which seem to stand in for this genome's matching genes.

1. 2,5-dioxopentanoate:NADP+ 5-oxidoreductase, EC 1.2.1.26, 1.2.1.3
   2,5-Dioxopentanoate + H2O + NADP <=> 2-Oxoglutarate + NADPH + 2 H+  (cytosol)
   Genes: ppuh:B479_19715 or ppuh:B479_15820 or abd:ABTW07_2160 or cnc:CNE_BB1p05400 or ppu:PP_5258 or bxe:Bxe_A0172 or ppuh:B479_15395 or ppt:PPS_3966 or ppuh:B479_10680

2. D-mannonate hydro-lyase, EC 4.2.1.8
   D-Mannonate => H2O + 2-keto-3-deoxygluconate  (cytosol)
   Genes: sgl:SG1838

3. 2-Dehydro-3-deoxy-D-gluconate:NAD+ 5-oxidoreductase, EC 1.1.1.125, 1.1.1.127
   NAD + 2-keto-3-deoxygluconate <=> 2,5-Diketo-3-deoxy-D-gluconate + NADH + H+  (cytosol)
   Genes: bpt:Bpet0046

4. GALU, EC 2.7.7.9
   UTP + Glucose-1-phosphate <=> PPi + UDP-glucose  (cytosol)
   Genes: ppt:PPS_3303

5. D-Altronate:NAD+ 3-oxidoreductase, EC 1.1.1.58
   D-Altronate + NAD <=> D-Tagaturonate + NADH + H+  (cytosol)
   Genes: sbu:SpiBuddy_3010

6. D-Xylonolactone lactonohydrolase, EC 3.1.1.68
   D-Xylonolactone + H2O <=> D-Xylonate + H+  (cytosol)
   Genes: mym:A176_003701

Genes: ppuh:B479_19715, ppuh:B479_15820, abd:ABTW07_2160, cnc:CNE_BB1p05400, ppu:PP_5258, bxe:Bxe_A0172, ppuh:B479_15395, ppt:PPS_3966, ppuh:B479_10680, sgl:SG1838, ppt:PPS_3303, sbu:SpiBuddy_3010, bpt:Bpet0046, mym:A176_003701

Subsystem: Pentose and glucuronate interconversions